Organism: Punica granatum
Source: MapMan bin assignment (PLAZA 5.0)

Protein (1):
PGR083G0271

Protein (1):
PGR044G2555

Deubiquitinase (3):
PGR102G3339, PGR142G0830, PGR142G3302

Factor (1):
PGR031G2090

MapMan bin: DNA damage response > nucleotide excision repair (NER) > transcription-coupled nucleotide excision repair (TC-NER)
Identifier: 14.6.2
Parent bin: DNA damage response > nucleotide excision repair (NER)
Child terms with annotated genes: DNA damage response > nucleotide excision repair (NER) > transcription-coupled nucleotide excision repair (TC-NER) > DNA repair protein (CSA) (1); DNA damage response > nucleotide excision repair (NER) > transcription-coupled nucleotide excision repair (TC-NER) > DNA repair protein (CSB/ERCC6) (1); DNA damage response > nucleotide excision repair (NER) > transcription-coupled nucleotide excision repair (TC-NER) > deubiquitinase (UBP12-13) (3); DNA damage response > nucleotide excision repair (NER) > transcription-coupled nucleotide excision repair (TC-NER) > DNA repair factor (UVSSA) (1)
